Pathway: Arginine biosynthesis - Enterobacter kobei ENHKU01
KEGG pathway eno00220
Organism: Enterobacter kobei ENHKU01 (Prokaryotes > Bacteria > Enterobacteria > Enterobacter)
Derived from the reference map by orthology, which does not show that the pathway is active here.
Class: Metabolism > Amino acid metabolism

Ornithine biosynthesis, glutamate => ornithine (module M00028, complete in this genome):
1. L-Glutamate => N-Acetyl-L-glutamate. Acetyl-CoA + L-Glutamate <=> CoA + N-Acetyl-L-glutamate (R00259, EC 2.3.1.1). Catalysed by amino-acid N-acetyltransferase: ECENHK_17940.
2. N-Acetyl-L-glutamate => N-Acetyl-L-glutamate 5-phosphate. ATP + N-Acetyl-L-glutamate <=> ADP + N-Acetyl-L-glutamate 5-phosphate (R02649, EC 2.7.2.8). Catalysed by acetylglutamate kinase: ECENHK_21550.
3. N-Acetyl-L-glutamate 5-phosphate => N-Acetyl-L-glutamate 5-semialdehyde. N-Acetyl-L-glutamate 5-semialdehyde + Orthophosphate + NADP+ <=> N-Acetyl-L-glutamate 5-phosphate + NADPH + H+ (R03443, EC 1.2.1.38). Catalysed by N-acetyl-gamma-glutamyl-phosphate reductase: argC (ECENHK_21555).
4. N-Acetyl-L-glutamate 5-semialdehyde => N-Acetylornithine. N-Acetylornithine + 2-Oxoglutarate <=> N-Acetyl-L-glutamate 5-semialdehyde + L-Glutamate (R02283, EC 2.6.1.11). Catalysed by acetylornithine/N-succinyldiaminopimelate aminotransferase: argD (ECENHK_20560).
5. N-Acetylornithine => L-Ornithine. N-Acetylornithine + H2O <=> Acetate + L-Ornithine (R00669, EC 3.5.1.16). Catalysed by acetylornithine deacetylase: ECENHK_21560.

Arginine biosynthesis, ornithine => arginine (module M00844, complete in this genome):
1. Carbamoyl phosphate + L-Ornithine => L-Citrulline. Carbamoyl phosphate + L-Ornithine <=> Orthophosphate + L-Citrulline (R01398, EC 2.1.3.3). Catalysed by ornithine carbamoyltransferase: ECENHK_02555, ECENHK_02600.
2. L-Citrulline + L-Aspartate => N-(L-Arginino)succinate. ATP + L-Citrulline + L-Aspartate <=> AMP + Diphosphate + N-(L-Arginino)succinate (R01954, EC 6.3.4.5). Catalysed by argininosuccinate synthase: ECENHK_19580.
3. N-(L-Arginino)succinate => L-Arginine + Fumarate. N-(L-Arginino)succinate <=> Fumarate + L-Arginine (R01086, EC 4.3.2.1). Catalysed by argininosuccinate lyase: ECENHK_21545.

Ornithine-ammonia cycle (module M00978, partly present):
1. Ammonia => L-Glutamine. ATP + L-Glutamate + Ammonia <=> ADP + Orthophosphate + L-Glutamine (R00253, EC 6.3.1.2). Catalysed by glutamine synthetase: glnA (ECENHK_21975).
2. L-Glutamine => Carbamoyl phosphate. 2 ATP + L-Glutamine + HCO3- + H2O <=> 2 ADP + Orthophosphate + L-Glutamate + Carbamoyl phosphate (R00575, EC 6.3.5.5). Catalysed by carbamoyl-phosphate synthase large subunit: carB (ECENHK_03585); carbamoyl-phosphate synthase small subunit: ECENHK_03580.
3. Carbamoyl phosphate => L-Citrulline. Reaction R01398 (ECENHK_02555, ECENHK_02600), as in step 1 of module M00844.
4. L-Citrulline => N-(L-Arginino)succinate. Reaction R01954 (ECENHK_19580), as in step 2 of module M00844.
5. N-(L-Arginino)succinate => L-Arginine. Reaction R01086 (ECENHK_21545), as in step 3 of module M00844.
6. L-Arginine => CO2 + Ammonia. Reaction R13308. No gene is listed for this step.

Further reactions:
N-Acetyl-L-citrulline => L-Citrulline. N-Acetyl-L-citrulline + H2O <=> Acetate + L-Citrulline (R09107, EC 3.5.1.16). Catalysed by acetylornithine deacetylase: ECENHK_21560.
Ammonia <=> Carbamoyl phosphate. ATP + Ammonia + HCO3- <=> ADP + Carbamoyl phosphate + H2O (R00150, EC 2.7.2.2). Catalysed by carbamate kinase: ECENHK_02560, ECENHK_17245.
L-Glutamate <=> Ammonia. L-Glutamate + NADP+ + H2O <=> 2-Oxoglutarate + Ammonia + NADPH + H+ (R00248, EC 1.4.1.4). Catalysed by glutamate dehydrogenase (NADP+): ECENHK_08950.
L-Arginine <=> L-Citrulline. L-Arginine + H2O <=> L-Citrulline + Ammonia (R00552, EC 3.5.3.6). Catalysed by arginine deiminase: ECENHK_02565.
L-Glutamine => Ammonia. L-Glutamine + H2O <=> L-Glutamate + Ammonia (R00256, EC 3.5.1.2, 6.3.5.5). Catalysed by glutaminase: ECENHK_11040; carbamoyl-phosphate synthase large subunit: carB; carbamoyl-phosphate synthase small subunit: ECENHK_03580.
Urea => Ammonia + HCO3-. Urea + 2 H2O <=> HCO3- + 2 Ammonia (R13420, EC 3.5.1.5). Catalysed by urease subunit alpha: ureC (ECENHK_19055); urease subunit beta: ureB (ECENHK_19050); urease subunit gamma: ureA (ECENHK_19045).
2-Oxoglutarate => L-Glutamate. L-Alanine + 2-Oxoglutarate <=> Pyruvate + L-Glutamate (R00258, EC 2.6.1.2). Catalysed by alanine-synthesizing transaminase: ECENHK_15490.
2-Oxoglutarate => L-Glutamate. L-Aspartate + 2-Oxoglutarate <=> Oxaloacetate + L-Glutamate (R00355, EC 2.6.1.1). Catalysed by aspartate aminotransferase: ECENHK_07730.

Compounds on the reference map, across all species:
CO2; Ammonia; L-Glutamate; 2-Oxoglutarate; L-Aspartate; L-Arginine; L-Glutamine; L-Ornithine; Urea; Fumarate; Carbamoyl phosphate; HCO3-; L-Citrulline; N-Acetylornithine; N-Acetyl-L-glutamate; Urea-1-carboxylate; N-Acetyl-L-glutamate 5-semialdehyde; N-(L-Arginino)succinate; N-Acetyl-L-glutamate 5-phosphate; N-Acetyl-L-citrulline; LysW-L-glutamate; LysW-L-glutamyl 5-phosphate; LysW-L-glutamate 5-semialdehyde; LysW-L-ornithine

Modules complete in this genome:
Ornithine biosynthesis, glutamate => ornithine (M00028)
Arginine biosynthesis, ornithine => arginine (M00844)

Related pathways:
Citrate cycle (TCA cycle); Pyrimidine metabolism; Alanine, aspartate and glutamate metabolism; Arginine and proline metabolism; D-Amino acid metabolism; Nitrogen metabolism
